Organism: Peptoclostridium acidaminophilum DSM 3953. Proteins placed by automatic annotation (unreviewed entries).

Sub-pathway: (S)-dihydroorotate from bicarbonate
Step 1 of 3: carbamoyl-phosphate synthase (glutamine-hydrolyzing) (EC 6.3.5.5); glutaminase (EC 3.5.1.2). Genes: carA (EAL2_c10070, W8U5V1)
  hydrogencarbonate + L-glutamine + 2 ATP + H2O = carbamoyl phosphate + L-glutamate + 2 ADP + phosphate + 2 H(+) [RHEA:18633]
  L-glutamine + H2O = L-glutamate + NH4(+) [RHEA:15889]
Step 1 of 3: carbamoyl-phosphate synthase (glutamine-hydrolyzing) (EC 6.3.5.5); carbamoyl-phosphate synthase (ammonia) (EC 6.3.4.16). Genes: carB1 (EAL2_c07980, W8TE44), carB2 (EAL2_c10080, W8TJC1)
  hydrogencarbonate + L-glutamine + 2 ATP + H2O = carbamoyl phosphate + L-glutamate + 2 ADP + phosphate + 2 H(+) [RHEA:18633]
  hydrogencarbonate + NH4(+) + 2 ATP = carbamoyl phosphate + 2 ADP + phosphate + 2 H(+) [RHEA:18029]
Step 2 of 3: aspartate carbamoyltransferase (EC 2.1.3.2). Genes: pyrB (EAL2_c09440, W8TEK5)
  carbamoyl phosphate + L-aspartate = N-carbamoyl-L-aspartate + phosphate + H(+) [RHEA:20013]
Step 3 of 3: dihydroorotase (EC 3.5.2.3). Genes: pyrC (EAL2_c09460, W8T5W5)
  (S)-dihydroorotate + H2O = N-carbamoyl-L-aspartate + H(+) [RHEA:24296]

Sub-pathway: orotate from (S)-dihydroorotate (NAD(+) route)
Step 1 of 1: dihydroorotate dehydrogenase (NAD(+)) (EC 1.3.1.14). Genes: pyrD (EAL2_c09490, W8TEL1)
  (S)-dihydroorotate + NAD(+) = orotate + NADH + H(+) [RHEA:13513]
  (S)-dihydroorotate + A = orotate + AH2 [RHEA:18073]

Sub-pathway: UMP from orotate
Step 1 of 2: orotate phosphoribosyltransferase (EC 2.4.2.10). Genes: pyrE (EAL2_c09500, W8T3B4)
  orotidine 5'-phosphate + diphosphate = orotate + 5-phospho-alpha-D-ribose 1-diphosphate [RHEA:10380]
Step 2 of 2: orotidine-5'-phosphate decarboxylase (EC 4.1.1.23). Genes: pyrF (EAL2_c09470, W8U5N8)
  orotidine 5'-phosphate + H(+) = UMP + CO2 [RHEA:11596]

Not placed at a step:
Other members. Genes: EAL2_c20820 (W8THP6), pyrK (EAL2_c09480, W8TJ72)

Pathway: UMP biosynthesis via de novo pathway (pyrimidine metabolism) in Peptoclostridium acidaminophilum DSM 3953.
